MapMan bin: Carbohydrate metabolism > nucleotide sugar biosynthesis > UDP-N-acetylglucosamine biosynthesis > de novo biosynthesis > UDP-N-acetylglucosamine pyrophosphorylase
Species: Panicum hallii
Database: MapMan bin assignment (PLAZA 5.0)
Identifier: 3.13.9.1.4
Parent bin: Carbohydrate metabolism > nucleotide sugar biosynthesis > UDP-N-acetylglucosamine biosynthesis > de novo biosynthesis

Genes assigned to this bin (2):
- Pahal.6G067800
- Pahal.7G289600
